A KEGG organism pathway
Organism: Colobus angolensis palliatus (Angola colobus) (Eukaryotes > Animals > Mammals > Primates) (part 1 of 2)
Derived from the reference map by orthology, which does not show that the pathway is active here.

[Interactions and regulation (reference wiring, genes placed by orthology)]
- Testosterone activates AR.
- Dihydrotestosterone activates AR.
- The complex of AR + HSP90AA1 group (HSP90AA1, HSP90AB1, HSP90B1, 105515285 [HSP90A], 105510280 [HSP90B]) activates AR.
- Progesterone/Flutamide/Estradiol-17beta activates AR.
- Cholesterol binds SHH.
- SHH inhibits PTCH1.
- PTCH1 inhibits SMO.
- SMO activates SUFU.
- SUFU has lost its interaction with GLI1/GLI2/GLI3.
- GLI1/GLI2/GLI3 induces expression of BMP2/BMP4, GLI1, WNT1 group (WNT1, WNT2B, WNT2, WNT3, WNT3A, WNT4, WNT5B, WNT5A, WNT6, WNT7B, WNT7A, WNT8A, WNT8B, WNT9B, WNT10A, WNT10B, WNT11, WNT16), HHIP and PTCH1/PTCH2.
- JAG1/JAG2 activates NOTCH1 group (NOTCH1, NOTCH2, NOTCH3, NOTCH4).
- NOTCH1 group induces expression of ERBB2, HES1, HEY1/HEY2/HEYL and FLT4.
- DLL1/DLL3/DLL4 activates NOTCH1 group.
- Fumarate inhibits EGLN1/EGLN3/EGLN2.
- EGLN1/EGLN3/EGLN2 has lost its interaction with HIF1A/EPAS1.
- HIF1A/EPAS1 induces expression of SLC2A1, VEGFA group (VEGFA, VEGFB, PGF, VEGFD, VEGFC), PDGFB, TGFB1/TGFB2/TGFB3 and TGFA.
- HIF1A/EPAS1 binds ARNT/ARNT2 and CREBBP/EP300.
- The complex of ELOB/105514185 [ELOB] + ELOC + VHLL/VHL + CUL2 + RBX1 has lost its interaction with HIF1A/EPAS1.
- Acrolein inhibits KEAP1.
- KEAP1 inhibits NFE2L2.
- NFE2L2 induces expression of 105504800 [HMOX1]/105523325 [HMOX1], MGST3 group (MGST3, GSTM3, GSTM4, MGST1, MGST2, GSTO1, GSTA4, GSTA3, GSTT2B, GSTP1, 105513719 [GST], 105516058 [GST], 105516060 [GST], 105519994 [GST], 105524315 [GST], 105524819 [GST], 105524820 [GST], 105525270 [GST], 105525271 [GST], 105525274 [GST], 105525815 [GST]) and TXNRD1/TXNRD3/105523716 [TXNRD].
- 4-Hydroxynonenal inhibits KEAP1.
- Superoxide inhibits KEAP1.
- Hydrogen peroxide inhibits KEAP1.
- Hydroperoxyl radical inhibits KEAP1.
- Hydroxyl radical inhibits KEAP1.
- FASLG activates FAS.
- FAS activates FADD.
- FADD activates CASP8.
- CASP8 activates BID.
- BID acts indirectly on 105509147 [CYC] group (105509147 [CYC], 105509351 [CYC], 105516629 [CYC], 105521896 [CYC]).
- 105509147 [CYC] group activates CASP9.
- 105509147 [CYC] group binds APAF1.
- CASP9 activates CASP3/CASP7.
- TGFB1/TGFB2/TGFB3 activates the complex of TGFBR1 + TGFBR2.
- The complex of TGFBR1 + TGFBR2 has lost its interaction with SMAD2/SMAD3.
- SMAD2/SMAD3 binds SMAD4.
- CASP3 activates DCC.
- DCC has lost its interaction with the complex of CASP9 + APPL1.
- The complex of CASP9 + APPL1 has lost its interaction with CASP3.
- AR induces expression of 105514724 [KLK3].
- KIF7 binds SUFU.
- Nitric oxide inhibits KEAP1.
- BCL2L1 inhibits BAX and BAK1.
- BAK1 activates 105509147 [CYC] group.
- BAX activates 105509147 [CYC] group.
- PMAIP1 inhibits BCL2.
- BCL2 inhibits BAX.
- BAD inhibits BCL2.
- BBC3 inhibits BCL2.
- BCL2L11 inhibits BCL2.
- MECOM activates the complex of CTBP2/CTBP1 + HDAC2/HDAC1.
- WNT1 group activates the complex of FZD7 group (FZD7, FZD1, FZD2, FZD3, FZD4, FZD5, FZD8, FZD6, FZD9, FZD10) + LRP5/LRP6.
- The complex of FZD7 group + LRP5/LRP6 activates DVL3/DVL1/DVL2.
- DVL3/DVL1/DVL2 inhibits GSK3B.
- GSK3B has lost its interaction with CTNNB1.
- CTNNB1 activates TCF7 group (TCF7, TCF7L1, TCF7L2, LEF1).
- TCF7 group induces expression of BIRC5, MYC and CCND1.
- F2 activates F2R group (F2R, F2RL3, LPAR1, LPAR2, LPAR3, LPAR4, LPAR5, LPAR6, AGTR1) and CXCR4.
- AGT activates F2R group and CXCR4.
- FRAT2 binds DVL3/DVL1/DVL2.
- RUNX1/MECOM activates the complex of CTBP2/CTBP1 + HDAC2/HDAC1.
- Prostaglandin E2 activates PTGER2/PTGER3/PTGER4.
- CXCL12 activates CXCR4.
- 1-Acyl-sn-glycerol 3-phosphate activates F2R group and CXCR4.
- 105503427 [CDKN2A] has lost its interaction with MDM2.
- MDM2 inhibits TP53.
- TP53 has lost its interaction with CDKN1A, GADD45A/GADD45G/GADD45B, BAK1, POLK, BAX and DDB2.
- CDKN1A inhibits the complex of CCND1/CCND2/CCND3 + CDK4/CDK6.
- The complex of CCND1/CCND2/CCND3 + CDK4/CDK6 phosphorylates RB1.
- RB1 dissociates from E2F1/E2F2/E2F3.
- COL4A2 group (COL4A2, COL4A1, COL4A5, COL4A4, COL4A3, COL4A6, LAMA2, LAMA1, LAMA5, LAMA3, LAMA4, LAMB1, LAMB2, LAMB3, LAMB4, LAMC2, LAMC3, FN1, 105511892 [LAMC1]) activates the complex of ITGB1 + ITGA2 group (ITGA2, ITGA2B, ITGA3, ITGA6, ITGAV).
- The complex of ITGB1 + ITGA2 group activates PTK2.
- PTK2 activates PIK3CD group (PIK3CD, PIK3CB, PIK3CA, PIK3R2, PIK3R3, PIK3R1).
- PIK3CD group activates Phosphatidylinositol-3,4,5-trisphosphate.
- Phosphatidylinositol-3,4,5-trisphosphate activates AKT1/AKT2/AKT3.
- AKT1/AKT2/AKT3 inhibits GSK3B, CASP9, BAD, FOXO1, CDKN1B and CDKN1A by phosphorylation.
- AKT1/AKT2/AKT3 activates CHUK/IKBKB/IKBKG, MTOR and MDM2 by phosphorylation.
- CHUK/IKBKB/IKBKG phosphorylates NFKBIA.
- NFKBIA dissociates from NFKB1/NFKB2/RELA.
- NFKB1/NFKB2/RELA induces expression of PTGS2, NOS2, BCL2, BIRC3 group (BIRC3, BIRC2, XIAP, BIRC7), BCL2L1, TRAF1 group (TRAF1, TRAF2, TRAF3, TRAF4, TRAF5, TRAF6) and CCND1.
- MTOR activates RPS6KB2/RPS6KB1 by phosphorylation.
- BAD inhibits BCL2L1.
- F2 activates BDKRB1/BDKRB2/EDNRA.
- BDKRB1/BDKRB2/EDNRA activates GNAQ/GNA11.
- GNAQ/GNA11 activates PLCB2 group (PLCB2, PLCB1, PLCB3, PLCB4).
- PLCB2 group activates D-myo-Inositol 1,4,5-trisphosphate, Diacylglycerol and Calcium cation.
- Calcium cation activates RASGRP1 group (RASGRP1, RASGRP2, RASGRP3, RASGRP4).
- RASGRP1 group activates KRAS group (KRAS, HRAS, NRAS, 105504520 [NRAS]).
- KRAS group activates ARAF/BRAF/RAF1, PIK3CD group and RASSF1.
- ARAF/BRAF/RAF1 activates MAP2K1/MAP2K2 by phosphorylation.
- MAP2K1/MAP2K2 activates MAPK3/MAPK1 by phosphorylation.
- MAPK3/MAPK1 activates JUN, FOS, MYC, ETS1 and RPS6KA5 by phosphorylation.
- MYC induces expression of VEGFA group, CXCL8, MMP1/MMP9, CCND1 and CDK4.
- FOS induces expression of VEGFA group, CXCL8, MMP1/MMP9, CCND1 and CDK4.
- JUN induces expression of VEGFA group, CXCL8, MMP1/MMP9, CCND1 and CDK4.
- RPS6KA5 induces expression of MYC.
- ETS1 induces expression of VEGFA group, MMP1/MMP9, CXCL8, CCND1 and CDK4.
- RASSF1 has lost its interaction with STK4 and CCND1.
- Diacylglycerol activates PRKCA/PRKCB/PRKCG and RASGRP1 group.
- KNG1 activates BDKRB1/BDKRB2/EDNRA.
- EDN1 activates BDKRB1/BDKRB2/EDNRA.
- BCR/ABL1 activates STAT5A/105503146 [STAT5B] and GRB2.
- BCR/ABL1 activates the complex of CRKL/CRK + CBL by phosphorylation.
- The complex of CRKL/CRK + CBL activates PIK3CD group.
- STAT5A/105503146 [STAT5B] induces expression of BCL2L1 and PIM1/PIM2.
- GRB2 activates SOS1/SOS2.
- SOS1/SOS2 activates KRAS group.
- PTEN has lost its interaction with Phosphatidylinositol-3,4,5-trisphosphate.
- NKX3-1 has lost its interaction with AKT1/AKT2/AKT3.
- 105503427 [CDKN2A] has lost its interaction with the complex of CCND1/CCND2/CCND3 + CDK4/CDK6.
- TERT activates DNA.
- The complex of MYC + MAX/105526262 [MAX] inhibits ZBTB17.
- The complex of MYC + MAX/105526262 [MAX] induces expression of CKS1B/CKS2.
- ZBTB17 induces expression of CDKN2B.
- CDKN2B inhibits the complex of CCND1/CCND2/CCND3 + CDK4/CDK6.
- CKS1B/CKS2 activates the complex of SKP2 + SKP1 group (SKP1, CUL1, RBX1, 105508650 [SKP1]).
- The complex of SKP2 + SKP1 group inhibits CDKN1B.
- CDKN1B inhibits the complex of CDK2 + CCNE2/CCNE1.
- The complex of CDK2 + CCNE2/CCNE1 phosphorylates RB1.
- AGT activates BDKRB1/BDKRB2/EDNRA.
- IL2 group (IL2, IL3, IL4, IL5, IL6, IL7, IL12A, IL12B, IL13, IL15, IL23A, EPO, IFNA8, IFNA2, IFNA14, IFNG, 105503436 [IFNA], 105503440 [IFNA], 105503441 [IFNA], 105503442 [IFNA], 105503445 [IFNA], 105503446 [IFNA], 105503447 [IFNA], 105503449 [IFNA]) activates IL2RA group (IL2RA, IL2RB, IL2RG, IL4R, CSF2RB, IL5RA, IL6R, IL6ST, IL7R, IL12RB1, IL12RB2, IL13RA1, IL15RA, IL23R, EPOR, IFNAR1, IFNAR2, IFNGR1, IFNGR2, 105500637 [IL3RA]).
- IL2RA group activates JAK1/JAK2/JAK3.
- JAK1/JAK2/JAK3 activates STAT3, STAT1, STAT5A/105503146 [STAT5B] and STAT2/STAT4/STAT6 by phosphorylation.
- STAT3 induces expression of VEGFA group.
- STAT1 induces expression of VEGFA group.
- TGFA activates EGFR.
- EGFR activates PIK3CD group, JAK1/JAK2/JAK3 and PLCG1/PLCG2.
- PLCG1/PLCG2 activates Diacylglycerol and Calcium cation.
- PRKCA/PRKCB/PRKCG activates ARAF/BRAF/RAF1 and ELK1.
- PRKCA/PRKCB/PRKCG acts indirectly on KRAS group.
- Calcium cation activates PRKCA/PRKCB/PRKCG and CALML6 group (CALML6, CALM2, CALML4, CALM1, CALML3, CALML5, CALM3, 105508278 [CALM]).
- CALML6 group activates CAMK2G group (CAMK2G, CAMK2A, CAMK2B, CAMK2D).
- CAMK2G group indirectly activates KRAS group.
- PDGFA/PDGFB activates PDGFRA/PDGFRB.
- PDGFRA/PDGFRB activates PLCG1/PLCG2, GRB2 and PIK3CD group.
- IGF1/IGF2 activates IGF1R.
- IGF1R activates PLCG1/PLCG2, GRB2 and PIK3CD group.
- KITLG activates KIT.
- KIT activates PIK3CD group and GRB2.
- FLT3LG activates FLT3.
- FLT3 activates PIK3CD group and GRB2.
- EGF activates EGFR.
- ERBB2 activates PIK3CD group and JAK1/JAK2/JAK3.
- EML4/ALK activates JAK1/JAK2/JAK3 and PIK3CD group.
- EML4/ALK indirectly activates KRAS group.
- RASSF5 binds RASSF1.
- HGF activates MET.
- MET activates GRB2.
- FGF1 group (FGF1, FGF2, FGF7, FGF6, FGF20, FGF8, FGF17, FGF5, FGF16, FGF18, FGF9, FGF10, FGF22, FGF19, FGF21, FGF23) activates FGFR1 group (FGFR1, FGFR2, FGFR3, FGFR4).
- FGFR1 group activates GRB2.
- NTRK1 group (NTRK1, TPM3, TPR, TFG, 105509672 [TPM3], 105514649 [TPM3], 105523059 [TPM3]) acts indirectly on KRAS group.
- RET group (RET, CCDC6, NCOA4, 105506996 [NCOA4]) acts indirectly on KRAS group.
- RASSF1 has lost its interaction with KRAS group.
- RALA/RALB activates RALBP1 and PLD1/PLD2.
- PLD1/PLD2 activates Phosphatidate.
- RALBP1 inhibits CDC42 group (CDC42, RAC1, RAC2, RAC3, 105514391 [RAC1]).
- RAC1 group (RAC1, RAC2, RAC3, RHOC, RHOA, 105514391 [RAC1]) acts indirectly on MAPK8/MAPK10/MAPK9.
- DAPK2/DAPK3/DAPK1 has lost its interaction with MAPK3/MAPK1.
- PAX8/PPARG binds RXRA/RXRB/RXRG.
- Estradiol-17beta binds the complex of NCOA1/NCOA3 + FOS/JUN/SP1 + ESR1/ESR2.
- The complex of NCOA1/NCOA3 + FOS/JUN/SP1 + ESR1/ESR2 induces expression of CCND1, MYC and PPARD.
- ZBTB16/RARA induces expression of JUP and CCNA1/CCNA2.
- JUP induces expression of PPARD, MYC and CCND1.
- JUP binds TCF7 group.
- PML/RARA inhibits SPI1.
- PML/RARA induces expression of JUP and CCNA1/CCNA2.
- SPI1 has lost its interaction with CSF3R, 105513134 [CSF2RA] and CSF1R.
- RUNX1/RUNX1T1 inhibits SPI1.
- RUNX1/RUNX1T1 induces expression of JUP.
- RUNX1/RUNX1T1 has lost its interaction with CSF1R.
- RUNX1 has lost its interaction with CSF1R.
- EML4/ALK activates PLCG1/PLCG2.
- Retinoate/9-cis-Retinoic acid has lost its interaction with the complex of RARB + RXRA/RXRB/RXRG.
- Estradiol-17beta binds ESR1/ESR2.

[Genes]
- WNT2B (105505351): protein Wnt-2b isoform X1 [K00182]
- WNT2 (105508518): protein Wnt-2 [K00182]
- WNT3 (105520280): proto-oncogene Wnt-3 [K00312]
- WNT3A (105524998): protein Wnt-3a [K00312]
- WNT4 (105505976): protein Wnt-4 [K00408]
- WNT5B (105503903): protein Wnt-5b isoform X1 [K00444]
- WNT5A (105515434): protein Wnt-5a isoform X1 [K00444]
- WNT6 (105504714): protein Wnt-6 [K00445]
- 105504800: heme oxygenase 1-like [K00510; EC 1.14.14.18]
- 105523325: LOW QUALITY PROTEIN: heme oxygenase 1-like [K00510; EC 1.14.14.18]
- WNT7B (105506562): protein Wnt-7b [K00572]
- WNT7A (105517901): protein Wnt-7a [K00572]
- WNT8A (105506967): protein Wnt-8a [K00714]
- WNT8B (105507141): protein Wnt-8b [K00714]
- MGST3 (105505517): microsomal glutathione S-transferase 3 isoform X1 [K00799; EC 2.5.1.18]
- 105513719: microsomal glutathione S-transferase 2-like [K00799; EC 2.5.1.18]
- GSTM3 (105516056): glutathione S-transferase Mu 3 isoform X1 [K00799; EC 2.5.1.18]
- 105516058: glutathione S-transferase Mu 5 isoform X1 [K00799; EC 2.5.1.18]
- 105516060: glutathione S-transferase Mu 2 isoform X1 [K00799; EC 2.5.1.18]
- GSTM4 (105516061): glutathione S-transferase Mu 4 isoform X1 [K00799; EC 2.5.1.18]
- 105519994: glutathione S-transferase Mu 3-like isoform X1 [K00799; EC 2.5.1.18]
- MGST1 (105520671): microsomal glutathione S-transferase 1 [K00799; EC 2.5.1.18]
- MGST2 (105521576): microsomal glutathione S-transferase 2 [K00799; EC 2.5.1.18]
- GSTO1 (105522749): glutathione S-transferase omega-1 isoform X1 [K00799; EC 2.5.1.18]
- 105524315: glutathione S-transferase Mu 5 [K00799; EC 2.5.1.18]
- GSTA4 (105524818): glutathione S-transferase A4 isoform X1 [K00799; EC 2.5.1.18]
- 105524819: glutathione S-transferase A1-like [K00799; EC 2.5.1.18]
- 105524820: glutathione S-transferase A1 isoform X1 [K00799; EC 2.5.1.18]
- GSTA3 (105524822): glutathione S-transferase A3 [K00799; EC 2.5.1.18]
- 105525270: glutathione S-transferase theta-1 isoform X1 [K00799; EC 2.5.1.18]
- 105525271: glutathione S-transferase theta-4-like [K00799; EC 2.5.1.18]
- GSTT2B (105525272): glutathione S-transferase theta-2B isoform X1 [K00799; EC 2.5.1.18]
- 105525274: glutathione S-transferase theta-4 [K00799; EC 2.5.1.18]
- 105525815: glutathione S-transferase Mu 1-like [K00799; EC 2.5.1.18]
- PIK3CD (105507333): phosphatidylinositol 4,5-bisphosphate 3-kinase catalytic subunit delta isoform [K00922; EC 2.7.1.153]
- PIK3CB (105523405): phosphatidylinositol 4,5-bisphosphate 3-kinase catalytic subunit beta isoform [K00922; EC 2.7.1.153]
- PIK3CA (105523708): phosphatidylinositol 4,5-bisphosphate 3-kinase catalytic subunit alpha isoform [K00922; EC 2.7.1.153]
- WNT9B (105520282): protein Wnt-9b [K01064]
- PTEN (105509510): phosphatidylinositol 3,4,5-trisphosphate 3-phosphatase and dual-specificity protein phosphatase PTEN [K01110; EC 3.1.3.16, 3.1.3.48, 3.1.3.67]
- PLD1 (105510990): phospholipase D1 [K01115; EC 3.1.4.4]
- PLD2 (105523669): phospholipase D2 [K01115; EC 3.1.4.4]
- PLCG1 (105502491): 1-phosphatidylinositol 4,5-bisphosphate phosphodiesterase gamma-1 isoform X1 [K01116; EC 3.1.4.11]
- F2 (105527120): prothrombin [K01313; EC 3.4.21.5]
- 105514724: prostate-specific antigen isoform X1 [K01351; EC 3.4.21.77]
- WNT10A (105504785): protein Wnt-10a [K01357]
- WNT10B (105507641): protein Wnt-10b [K01357]
- WNT11 (105511852): protein Wnt-11 [K01384]
- MMP1 (105500944): interstitial collagenase isoform X1 [K01388; EC 3.4.24.7]
- MMP9 (105502407): matrix metalloproteinase-9 [K01403; EC 3.4.24.35]
- WNT16 (105508531): protein Wnt-16 [K01558]
- FH (105521482): fumarate hydratase, mitochondrial [K01679; EC 4.2.1.2]
- APAF1 (105506411): apoptotic protease-activating factor 1 isoform X1 [K02084]
- APC (105523472): adenomatous polyposis coli protein isoform X1 [K02085]
- APC2 (105527685): adenomatous polyposis coli protein 2 [K02085]
- CDK4 (105500487): cyclin-dependent kinase 4 isoform X1 [K02089; EC 2.7.11.22]
- CDK6 (105521035): cyclin-dependent kinase 6 [K02091; EC 2.7.11.22]
- CTNNB1 (105518088): catenin beta-1 isoform X1 [K02105]
- AXIN1 (105524707): axin-1 [K02157]
- BAD (105512212): bcl2-associated agonist of cell death [K02158]
- BAX (105514789): apoptosis regulator BAX isoform X1 [K02159]
- BCL2 (105520028): apoptosis regulator Bcl-2 [K02161]
- CALML6 (105503892): calmodulin-like protein 6 isoform X1 [K02183]
- CALM2 (105507398): calmodulin isoform X1 [K02183]
- 105508278: calmodulin-alpha-like [K02183]
- CALML4 (105510515): LOW QUALITY PROTEIN: calmodulin-like protein 4 [K02183]
- CALM1 (105517053): calmodulin isoform X1 [K02183]
- CALML3 (105522538): calmodulin-like protein 3 [K02183]
- CALML5 (105522539): calmodulin-like protein 5 [K02183]
- CALM3 (105526853): calmodulin isoform X1 [K02183]
- CASP3 (105524344): caspase-3 [K02187; EC 3.4.22.56]
- CDK2 (105500566): cyclin-dependent kinase 2 isoform X1 [K02206; EC 2.7.11.22]
- CKS1B (105502015): cyclin-dependent kinase regulatory subunit CKS1 [K02219]
- CKS2 (105516016): cyclin-dependent kinase regulatory subunit CKS1 [K02219]
- FZD2 (105510410): frizzled-2 [K02235]
- FZD3 (105513645): frizzled-3 [K02329]
- DVL3 (105514470): segment polarity protein dishevelled homolog DVL-3 isoform X1 [K02353]
- DVL1 (105522019): segment polarity protein dishevelled homolog DVL-1 isoform X1 [K02353]
- DVL2 (105523586): segment polarity protein dishevelled homolog DVL-2 isoform X1 [K02353]
- FZD4 (105509307): frizzled-4 [K02354]
- FADD (105512314): FAS-associated death domain protein [K02373]
- FZD5 (105517355): frizzled-5 [K02375]
- FZD8 (105521864): frizzled-8 [K02375]
- FZD6 (105503962): frizzled-6 isoform X1 [K02376]
- FZD7 (105517398): frizzled-7 [K02432]
- FZD1 (105521875): frizzled-1 [K02432]
- NFKB1 (105512675): nuclear factor NF-kappa-B p105 subunit [K02580]
- NOTCH1 (105522807): neurogenic locus notch homolog protein 1 [K02599]
- TCF7 (105518212): LOW QUALITY PROTEIN: transcription factor 7 [K02620]
- PIK3R2 (105500411): phosphatidylinositol 3-kinase regulatory subunit beta [K02649]
- PIK3R3 (105515019): phosphatidylinositol 3-kinase regulatory subunit gamma isoform X1 [K02649]
- PIK3R1 (105524169): phosphatidylinositol 3-kinase regulatory subunit alpha isoform X1 [K02649]
- PRKCA (105503488): protein kinase C alpha type [K02677; EC 2.7.11.13]
- ETS1 (105506490): C-ets-1 [K02678]
- HRAS (105503192): GTPase HRas isoform X1 [K02833]
- FZD9 (105503772): frizzled-9 [K02842]
- FZD10 (105525538): frizzled-10 [K02842]
- LRP5 (105512067): low-density lipoprotein receptor-related protein 5 isoform X1 [K03068]
- LRP6 (105520153): low-density lipoprotein receptor-related protein 6 isoform X1 [K03068]
- GSK3B (105510739): glycogen synthase kinase-3 beta isoform X1 [K03083; EC 2.7.11.26]
- 105508650: S-phase kinase-associated protein 1-like isoform X1 [K03094]
- SKP1 (105518214): S-phase kinase-associated protein 1 [K03094]
- FRAT2 (105518300): GSK-3-binding protein FRAT2 [K03096]
- SOS1 (105507449): son of sevenless homolog 1 [K03099]
- SOS2 (105522392): son of sevenless homolog 2 isoform X1 [K03099]
- TRAF1 (105501437): TNF receptor-associated factor 1 [K03172]
- TRAF2 (105522700): TNF receptor-associated factor 2 isoform X1 [K03173; EC 2.3.2.27]
- TRAF3 (105518439): TNF receptor-associated factor 3 isoform X1 [K03174]
- TRAF6 (105510802): TNF receptor-associated factor 6 [K03175; EC 2.3.2.27]
- NTRK1 (105502088): high affinity nerve growth factor receptor isoform X1 [K03176; EC 2.7.10.1]
- WNT1 (105507640): proto-oncogene Wnt-1 [K03209]
- CUL1 (105511282): cullin-1 [K03347]
- POLK (105524119): DNA polymerase kappa [K03511; EC 2.7.7.7]
- RBX1 (105527741): E3 ubiquitin-protein ligase RBX1 isoform X1 [K03868; EC 2.3.2.32]
- CUL2 (105521839): cullin-2 isoform X1 [K03870]
- VHLL (105502134): LOW QUALITY PROTEIN: von Hippel-Lindau-like protein [K03871]
- VHL (105519078): von Hippel-Lindau disease tumor suppressor isoform X1 [K03871]
- ELOC (105508319): transcription elongation factor B polypeptide 1 isoform X1 [K03872]
- 105514185: transcription elongation factor B polypeptide 2 [K03873]
- ELOB (105517645): transcription elongation factor B polypeptide 2 [K03873]
- SKP2 (105513491): S-phase kinase-associated protein 2 isoform X1 [K03875]
- KNG1 (105525808): kininogen-1 isoform X1 [K03898]
- F2R (105524190): proteinase-activated receptor 1 [K03914]
- BDKRB1 (105518489): bradykinin receptor B1 [K03915]
- BDKRB2 (105518488): bradykinin receptor B2 [K03916]
- 105515285: LOW QUALITY PROTEIN: heat shock protein HSP 90-alpha-like [K04079]
- HSP90AA1 (105518443): heat shock protein HSP 90-alpha [K04079]
- HSP90AB1 (105524884): heat shock protein HSP 90-beta isoform X1 [K04079]
- AGTR1 (105523879): type-1 angiotensin II receptor isoform X1 [K04166]
- CXCR4 (105508802): C-X-C chemokine receptor type 4 isoform X1 [K04189]
- EDNRA (105522289): endothelin receptor type A [K04197]
- F2RL3 (105500308): coagulation factor II (thrombin) receptor-like 3 [K04236]
- PTGER2 (105525973): prostaglandin E receptor 2 [K04259]
- PTGER3 (105508105): prostaglandin E receptor 3 [K04260]
- PTGER4 (105513521): prostaglandin E receptor 4 [K04261]
- LPAR6 (105510051): lysophosphatidic acid receptor 6 [K04273]
- LPAR4 (105515608): lysophosphatidic acid receptor 4 [K04275]
- LPAR1 (105520723): lysophosphatidic acid receptor 1 isoform X1 [K04289]
- LPAR2 (105500383): lysophosphatidic acid receptor 2 [K04291]
- LPAR3 (105521796): lysophosphatidic acid receptor 3 [K04294]
- PRKACG (105516624): cAMP-dependent protein kinase catalytic subunit gamma [K04345; EC 2.7.11.11]
- PRKACA (105519745): cAMP-dependent protein kinase catalytic subunit alpha isoform X1 [K04345; EC 2.7.11.11]
- PRKACB (105521806): cAMP-dependent protein kinase catalytic subunit beta isoform X1 [K04345; EC 2.7.11.11]
- GNA12 (105522441): LOW QUALITY PROTEIN: guanine nucleotide-binding protein subunit alpha-12 [K04346]
- 105522480: guanine nucleotide-binding protein subunit alpha homolog [K04346]
- GNG12 (105508084): guanine nucleotide-binding protein G(I)/G(S)/G(O) subunit gamma-12 [K04347]
- 105520803: guanine nucleotide-binding protein G(I)/G(S)/G(O) subunit gamma-12-like [K04347]
- RASGRP1 (105504984): RAS guanyl-releasing protein 1 [K04350]
- EGF (105514419): pro-epidermal growth factor isoform X1 [K04357]
- FGF7 (105502192): fibroblast growth factor 7 isoform X1 [K04358]
- FGF6 (105503934): fibroblast growth factor 6 [K04358]
- FGF20 (105506665): fibroblast growth factor 20 [K04358]
- FGF8 (105507121): fibroblast growth factor 8 [K04358]
- FGF17 (105510170): fibroblast growth factor 17 isoform X1 [K04358]
- FGF5 (105511582): fibroblast growth factor 5 isoform X1 [K04358]
- FGF16 (105515618): fibroblast growth factor 16 [K04358]
- FGF18 (105515843): fibroblast growth factor 18 [K04358]
- FGF9 (105523862): fibroblast growth factor 9 [K04358]
- FGF10 (105525388): fibroblast growth factor 10 [K04358]
- FGF22 (105527667): fibroblast growth factor 22 [K04358]
- PDGFA (105522469): platelet-derived growth factor subunit A [K04359]
- EGFR (105500265): epidermal growth factor receptor [K04361; EC 2.7.10.1]
- FGFR1 (105525157): LOW QUALITY PROTEIN: fibroblast growth factor receptor 1 [K04362; EC 2.7.10.1]
- PDGFRA (105523780): platelet-derived growth factor receptor alpha isoform X1 [K04363; EC 2.7.10.1]
- GRB2 (105513930): growth factor receptor-bound protein 2 [K04364]
- BRAF (105511179): serine/threonine-protein kinase B-raf [K04365; EC 2.7.11.1]
- RAF1 (105519101): RAF proto-oncogene serine/threonine-protein kinase isoform X1 [K04366; EC 2.7.11.1]
- MAP2K1 (105510526): dual specificity mitogen-activated protein kinase kinase 1 [K04368; EC 2.7.12.2]
- MAP2K2 (105512832): dual specificity mitogen-activated protein kinase kinase 2 [K04369; EC 2.7.12.2]
- MAPK3 (105505634): mitogen-activated protein kinase 3 isoform X1 [K04371; EC 2.7.11.24]
- MAPK1 (105515489): mitogen-activated protein kinase 1 [K04371; EC 2.7.11.24]
- ELK1 (105509476): ETS domain-containing protein Elk-1 isoform X1 [K04375]
- MYC (105509076): myc proto-oncogene protein [K04377]
- FOS (105517139): proto-oncogene c-Fos isoform X1 [K04379]
- AXIN2 (105514689): axin-2 [K04385]
- TGFBR2 (105525773): TGF-beta receptor type-2 isoform X1 [K04388; EC 2.7.11.30]
- FASLG (105526354): tumor necrosis factor ligand superfamily member 6 isoform X1 [K04389]
- FAS (105515921): tumor necrosis factor receptor superfamily member 6 isoform X1 [K04390]
- RAC1 (105506322): ras-related C3 botulinum toxin substrate 1 [K04392]
- 105514391: ras-related C3 botulinum toxin substrate 1-like [K04392]
- CDC42 (105505977): cell division control protein 42 homolog isoform X1 [K04393]
- CASP7 (105501792): caspase-7 isoform X1 [K04397; EC 3.4.22.60]
- CASP8 (105517408): caspase-8 isoform X1 [K04398; EC 3.4.22.61]
- CASP9 (105510236): caspase-9 isoform X1 [K04399; EC 3.4.22.62]
- GADD45A (105508083): growth arrest and DNA damage-inducible protein GADD45 alpha isoform X1 [K04402]
- GADD45G (105516011): growth arrest and DNA damage-inducible protein GADD45 gamma [K04402]
- GADD45B (105527649): growth arrest and DNA damage-inducible protein GADD45 beta isoform X1 [K04402]
- STK4 (105502454): serine/threonine-protein kinase 4 isoform X1 [K04411]
- CRKL (105515479): crk-like protein [K04438]
- CRK (105521621): adapter molecule crk isoform X1 [K04438]
- MAPK8 (105517705): mitogen-activated protein kinase 8 [K04440; EC 2.7.11.24]
- MAPK10 (105518701): mitogen-activated protein kinase 10 isoform X1 [K04440; EC 2.7.11.24]
- MAPK9 (105519528): mitogen-activated protein kinase 9 isoform X1 [K04440; EC 2.7.11.24]
- RPS6KA5 (105517048): ribosomal protein S6 kinase alpha-5 isoform X1 [K04445; EC 2.7.11.1]
- JAK2 (105508462): tyrosine-protein kinase JAK2 isoform X1 [K04447; EC 2.7.10.2]
- JUN (105511418): transcription factor AP-1 [K04448]

The pathway described above: Pathways in cancer - Colobus angolensis palliatus (Angola colobus)
KEGG pathway cang05200
Class: Human Diseases > Cancer: overview
